Pathway: Phenylalanine, tyrosine and tryptophan biosynthesis - Bifidobacterium actinocoloniiforme
KEGG pathway bact00400
Organism: Bifidobacterium actinocoloniiforme (Prokaryotes > Bacteria > Actinomycetota > Bifidobacterium)
Derived from the reference map by orthology, which does not show that the pathway is active here.
Class: Metabolism > Amino acid metabolism

Reactions
  2-Dehydro-3-deoxy-D-arabino-heptonate 7-phosphate => 3-Dehydroquinate. 2-Dehydro-3-deoxy-D-arabino-heptonate 7-phosphate <=> 3-Dehydroquinate + Orthophosphate (R03083, EC 4.2.3.4). Catalysed by shikimate kinase / 3-dehydroquinate synthase: AB656_01770.
  Shikimate => Shikimate 3-phosphate. ATP + Shikimate <=> ADP + Shikimate 3-phosphate (R02412, EC 2.7.1.71). Catalysed by shikimate kinase / 3-dehydroquinate synthase: AB656_01770.
  Chorismate => Anthranilate. Chorismate + Ammonia <=> Anthranilate + Pyruvate + H2O (R00985, EC 4.1.3.27). Catalysed by anthranilate synthase component II: AB656_05360.
  Chorismate => Anthranilate. Chorismate + L-Glutamine <=> Anthranilate + Pyruvate + L-Glutamate (R00986, EC 4.1.3.27). Catalysed by anthranilate synthase component II: AB656_05360.
